Coenzyme A biosynthesis in Idiomarina tyrosinivorans

Class: Cofactor biosynthesis. Proteins placed by automatic annotation (unreviewed entries).

Sub-pathway: CoA from (R)-pantothenate
Step 1 of 5: pantothenate kinase (EC 2.7.1.33). Genes: coaX (CWI84_10975, A0A432ZJK7)
  (R)-pantothenate + ATP = (R)-4'-phosphopantothenate + ADP + H(+) [RHEA:16373]
Step 3 of 5: phosphopantothenoylcysteine decarboxylase (EC 4.1.1.36); phosphopantothenate--cysteine ligase (CTP) (EC 6.3.2.5). Genes: coaBC (CWI84_03220, A0A432ZT73)
  N-[(R)-4-phosphopantothenoyl]-L-cysteine + H(+) = (R)-4'-phosphopantetheine + CO2 [RHEA:16793]
  (R)-4'-phosphopantothenate + L-cysteine + CTP = N-[(R)-4-phosphopantothenoyl]-L-cysteine + CMP + diphosphate + H(+) [RHEA:19397]
Step 4 of 5: pantetheine-phosphate adenylyltransferase (EC 2.7.7.3). Genes: coaD (CWI84_03385, A0A432ZTC4)
  (R)-4'-phosphopantetheine + ATP + H(+) = 3'-dephospho-CoA + diphosphate [RHEA:19801]
Step 5 of 5: dephospho-CoA kinase (EC 2.7.1.24). Genes: coaE (CWI84_07135, A0A432ZQ95)
  3'-dephospho-CoA + ATP = ADP + CoA + H(+) [RHEA:18245]
